Regulon: PGSC0003DMG400025976 targets
Species: Solanum tuberosum
Database: PlantRegMap
Method: promoter motif matches that lie in conserved elements or pass the FunTFBS conservation filter

Targets with a functional binding site (FunTFBS) (6):
PGSC0003DMG400008360 PGSC0003DMG400026260 PGSC0003DMG401001040 PGSC0003DMG400028611 PGSC0003DMG400046293 PGSC0003DMG400004913

Targets with a motif in a conserved element (64):
PGSC0003DMG400008248, PGSC0003DMG400022731, PGSC0003DMG400030401, RA215, PGSC0003DMG400031777, PGSC0003DMG400004299, PGSC0003DMG400002601, PGSC0003DMG400036565, PGSC0003DMG400033696, PGSC0003DMG400028700, PGSC0003DMG400037339, PGSC0003DMG400033078, PGSC0003DMG400023546, PGSC0003DMG400030617, PGSC0003DMG400018336, PGSC0003DMG400023060, PGSC0003DMG400016284, PGSC0003DMG400017541, PGSC0003DMG400001076, PGSC0003DMG400016484, PGSC0003DMG400008265, PGSC0003DMG400023953, PGSC0003DMG400001323, PGSC0003DMG400007178, PGSC0003DMG400003754,
PGSC0003DMG400027630, PGSC0003DMG400000184, PGSC0003DMG400020121, PGSC0003DMG400020178, PGSC0003DMG400026181, PGSC0003DMG400029928, PGSC0003DMG400003450, PGSC0003DMG400023779, PGSC0003DMG400011503, PGSC0003DMG400020252, PGSC0003DMG401015315, PGSC0003DMG400000605, PGSC0003DMG400000334, PGSC0003DMG400005931, PGSC0003DMG400016459, PGSC0003DMG400000711, PGSC0003DMG400023514, PGSC0003DMG400006442, PGSC0003DMG400016594, PGSC0003DMG400015406, PGSC0003DMG400011057, PGSC0003DMG400028910, PGSC0003DMG400000597, PGSC0003DMG402006194, PGSC0003DMG400021745,
PGSC0003DMG400008551, PGSC0003DMG400025808, PGSC0003DMG400004062, PGSC0003DMG400015419, PGSC0003DMG400045678, PGSC0003DMG400018993, PGSC0003DMG400025463, PGSC0003DMG400003654, PGSC0003DMG400015405, PGSC0003DMG400005401, PGSC0003DMG400004187, PGSC0003DMG400003641, PGSC0003DMG401005720, PGSC0003DMG400027965
